cytokinins-O-glucoside biosynthesis

Organism: Brachypodium distachyon
Source: BrachyCyc Gramene table (computationally predicted pathway/genome database)

Reaction steps:
1. UDP-α-D-glucose + dihydrozeatin-9-N-glucoside => H+ + dihydrozeatin-9-N-glucoside-O-glucoside + UDP (EC 2.4.1; RXN-4737)
   no enzyme is linked to this step in the database
2. UDP-α-D-glucose + cis-zeatin => cis-zeatin-O-glucoside + H+ + UDP (EC 2.4.1.215; RXN-4735)
   enzyme: transferase activity, transferring hexosyl groups, encoded by BRADI5G16120, BRADI5G11230, BRADI3G46547, BRADI1G45090, BRADI4G28210, BRADI1G28180, BRADI5G11950, BRADI2G34500, BRADI2G34070, BRADI1G43760, BRADI3G49560, BRADI1G04890, BRADI3G07740, BRADI2G19780, BRADI1G53560, BRADI1G61910, BRADI1G53527, BRADI2G04747, BRADI5G21170, BRADI1G46070, BRADI4G41410, BRADI2G34090, BRADI2G04720, BRADI5G21190, BRADI2G04760, BRADI5G15060, BRADI1G10850, BRADI1G53540, BRADI2G36325, BRADI3G15530, BRADI4G23757, BRADI3G58670, BRADI1G10840, BRADI1G45950, BRADI3G01880, BRADI3G07750, BRADI1G61897, BRADI2G04700, BRADI1G53550, BRADI2G34060, BRADI3G46557, BRADI5G21180, BRADI1G10820, BRADI3G07770, BRADI3G27610, BRADI3G46855, BRADI2G36297, BRADI5G16100, BRADI1G10860, BRADI5G08895, BRADI1G53520
   enzyme: ORF, encoded by BRADI3G27620, BRADI1G10830
   enzyme: nitrogen fixation, encoded by BRADI5G16210
   enzyme: transmembrane transport, encoded by BRADI1G20190, BRADI3G46870
   enzyme: dopamine receptor activity, encoded by BRADI5G06377
   enzyme: lipid glycosylation, encoded by BRADI1G04880
3. UDP-α-D-glucose + dihydrozeatin => H+ + dihydrozeatin-O-glucoside + UDP (EC 2.4.1; RXN-4726)
   no enzyme is linked to this step in the database
4. UDP-α-D-glucose + trans-zeatin => H+ + trans-zeatin-O-glucoside + UDP (EC 2.4.1.203; RXN-4723)
   enzyme: transferase activity, transferring hexosyl groups, encoded by BRADI5G16120, BRADI5G11230, BRADI3G46547, BRADI1G45090, BRADI4G28210, BRADI1G28180, BRADI5G11950, BRADI2G34500, BRADI2G34070, BRADI1G43760, BRADI3G49560, BRADI1G04890, BRADI3G07740, BRADI2G19780, BRADI1G53560, BRADI1G61910, BRADI1G53527, BRADI2G04747, BRADI5G21170, BRADI1G46070, BRADI4G41410, BRADI2G34090, BRADI2G04720, BRADI5G21190, BRADI2G04760, BRADI5G15060, BRADI1G10850, BRADI1G53540, BRADI2G36325, BRADI3G15530, BRADI4G23757, BRADI3G58670, BRADI1G10840, BRADI1G45950, BRADI3G01880, BRADI3G07750, BRADI1G61897, BRADI2G04700, BRADI1G53550, BRADI2G34060, BRADI3G46557, BRADI5G21180, BRADI1G10820, BRADI3G07770, BRADI3G27610, BRADI3G46855, BRADI2G36297, BRADI5G16100, BRADI1G10860, BRADI5G08895, BRADI1G53520
   enzyme: ORF, encoded by BRADI3G27620, BRADI1G10830
   enzyme: nitrogen fixation, encoded by BRADI5G16210
   enzyme: transmembrane transport, encoded by BRADI1G20190, BRADI3G46870
   enzyme: dopamine receptor activity, encoded by BRADI5G06377
   enzyme: lipid glycosylation, encoded by BRADI1G04880

Genes (58): BRADI5G16120, BRADI5G11230, BRADI3G46547, BRADI1G45090, BRADI4G28210, BRADI3G27620, BRADI5G16210, BRADI1G28180, BRADI5G11950, BRADI2G34500, BRADI2G34070, BRADI1G43760, BRADI3G49560, BRADI1G04890, BRADI3G07740, BRADI2G19780, BRADI1G53560, BRADI1G61910, BRADI1G53527, BRADI2G04747, BRADI5G21170, BRADI1G46070, BRADI4G41410, BRADI1G10830, BRADI2G34090, BRADI2G04720, BRADI5G21190, BRADI2G04760, BRADI5G15060, BRADI1G10850, BRADI1G53540, BRADI2G36325, BRADI1G20190, BRADI3G15530, BRADI4G23757, BRADI3G58670, BRADI1G10840, BRADI1G45950, BRADI3G01880, BRADI3G07750, BRADI3G46870, BRADI1G61897, BRADI2G04700, BRADI1G53550, BRADI2G34060, BRADI3G46557, BRADI5G21180, BRADI1G10820, BRADI3G07770, BRADI3G27610, BRADI3G46855, BRADI5G06377, BRADI2G36297, BRADI5G16100, BRADI1G04880, BRADI1G10860, BRADI5G08895, BRADI1G53520

Identifier: PWY-2902
Pathway class: Cytokinin Biosynthesis; Metabolic Clusters
Linked pathways: dihydrozeatin-9-N-glucoside -> cytokinins 9-N-glucoside biosynthesis; trans-zeatin -> trans-zeatin biosynthesis; cis-zeatin -> cis-zeatin biosynthesis
Evidence in the reference record: experimental
References: PMID 15342621

Summary (from the reference record of this pathway):
Glucosylation of cytokinins is a well recognized modification that is thought to play an important role in hormonal homeostasis. Several types of cytokinins conjugation exist which render cytokinins inactive: O-xylosylation, O-glucosylation, and N-glucosylation. Zeatin-O-glucoside occurs in all plants examined and is thought to be important in transport, storage, and protection against zeatin oxidases [PMID 4214594]. These suggested role are supported by the findings that O-glucosylation is reversible (these conjugates can be converted back into active cytokinins by β-glucosidases [PMID 8235622]), and the O-glucosides are resistant to cleavage of the N6-side chain by cytokinin oxidases [PMID 12721786]. To date a number of genes encoding UDP-O-glucosyltransferases have been characterized in several plants. The genetic manipulation leading to controlled expression of those enzymes should allow a more precise assessment of the function of O-glucosylated cytokinins in regulating growth and development [PMID 9874810].
